MapMan bin: RNA processing > organelle machinery > RNA modification > C-to-U RNA editing > PPR-type RNA editing factor activities > RNA editing factor (CRR22)
Species: Vanilla planifolia
Database: MapMan bin assignment (PLAZA 5.0)
Identifier: 16.11.3.3.4.45
Parent bin: RNA processing > organelle machinery > RNA modification > C-to-U RNA editing > PPR-type RNA editing factor activities

Genes assigned to this bin (1):
- HPP92_009015
